Teichoic acid biosynthesis - Arachidicoccus terrestris
KEGG pathway atee00552
Organism: Arachidicoccus terrestris (Prokaryotes > Bacteria > Bacteroidota > Arachidicoccus)
Derived from the reference map by orthology, which does not show that the pathway is active here.
Class: Metabolism > Glycan biosynthesis and metabolism

Reactions
* di-trans,poly-cis-Undecaprenyl diphosphate => di-trans,poly-cis-Undecaprenyl phosphate. di-trans,poly-cis-Undecaprenyl diphosphate + H2O <=> di-trans,poly-cis-Undecaprenyl phosphate + Orthophosphate (R05627, EC 3.6.1.27). Catalysed by undecaprenyl-diphosphatase: K9M52_14845.
* UDP-N-acetyl-D-glucosamine + di-trans,poly-cis-Undecaprenyl phosphate => N-Acetyl-alpha-D-glucosaminyl-diphospho-ditrans,octacis-undecaprenol. UDP-N-acetyl-D-glucosamine + di-trans,poly-cis-Undecaprenyl phosphate <=> N-Acetyl-alpha-D-glucosaminyl-diphospho-ditrans,octacis-undecaprenol + UMP (R12859, EC 2.7.8.33). Catalysed by UDP-GlcNAc:undecaprenyl-phosphate/decaprenyl-phosphate GlcNAc-1-phosphate transferase: K9M52_12435.
